Chorismate biosynthesis in Glaesserella australis

Class: Metabolic intermediate biosynthesis. Proteins placed by automatic annotation (unreviewed entries).

Sub-pathway: chorismate from D-erythrose 4-phosphate and phosphoenolpyruvate
Step 1 of 7: 3-deoxy-7-phosphoheptulonate synthase (EC 2.5.1.54). Genes: C5N92_10345 (A0A328BX36), C5N92_08220 (A0A328BXH4)
  D-erythrose 4-phosphate + phosphoenolpyruvate + H2O = 7-phospho-2-dehydro-3-deoxy-D-arabino-heptonate + phosphate [RHEA:14717]
Step 2 of 7: 3-dehydroquinate synthase (EC 4.2.3.4). Genes: aroB (C5N92_03520, A0A328C096)
  7-phospho-2-dehydro-3-deoxy-D-arabino-heptonate = 3-dehydroquinate + phosphate [RHEA:21968]
Step 3 of 7: 3-dehydroquinate dehydratase (EC 4.2.1.10). Genes: aroQ (C5N92_05570, A0A328BXH7)
  3-dehydroquinate = 3-dehydroshikimate + H2O [RHEA:21096]
Step 4 of 7: shikimate dehydrogenase (NADP(+)) (EC 1.1.1.25). Genes: aroE (C5N92_03115, A0A328BYT7)
  shikimate + NADP(+) = 3-dehydroshikimate + NADPH + H(+) [RHEA:17737]
Step 5 of 7: shikimate kinase (EC 2.7.1.71). Genes: aroK (C5N92_03525, A0A328BXV4)
  shikimate + ATP = 3-phosphoshikimate + ADP + H(+) [RHEA:13121]
Step 6 of 7: 3-phosphoshikimate 1-carboxyvinyltransferase (EC 2.5.1.19). Genes: aroA (C5N92_04510, A0A328BY02)
  3-phosphoshikimate + phosphoenolpyruvate = 5-O-(1-carboxyvinyl)-3-phosphoshikimate + phosphate [RHEA:21256]
Step 7 of 7: chorismate synthase (EC 4.2.3.5). Genes: aroC (C5N92_02070, A0A328BZ50)
  5-O-(1-carboxyvinyl)-3-phosphoshikimate = chorismate + phosphate [RHEA:21020]
